Glycolysis in Legionella fallonii LLAP-10

Class: Carbohydrate degradation. Proteins placed by automatic annotation (unreviewed entries).

Sub-pathway: D-glyceraldehyde 3-phosphate and glycerone phosphate from D-glucose
Step 2 of 4: glucose-6-phosphate isomerase (EC 5.3.1.9). Genes: pgi (LFA_0809, A0A098G2P3), pgi (LFA_3357, A0A098G875)
  alpha-D-glucose 6-phosphate = beta-D-fructose 6-phosphate [RHEA:11816]
Step 3 of 4: diphosphate--fructose-6-phosphate 1-phosphotransferase (EC 2.7.1.90). Genes: pfp (LFA_0734, A0A098G2H0)
  beta-D-fructose 6-phosphate + diphosphate = beta-D-fructose 1,6-bisphosphate + phosphate + H(+) [RHEA:13613]
Step 4 of 4: fructose-bisphosphate aldolase (EC 4.1.2.13). Genes: LFA_2653 (A0A098G7N4)
  beta-D-fructose 1,6-bisphosphate = D-glyceraldehyde 3-phosphate + dihydroxyacetone phosphate [RHEA:14729]

Sub-pathway: D-glyceraldehyde 3-phosphate from glycerone phosphate
Step 1 of 1: triose-phosphate isomerase (EC 5.3.1.1). Genes: tpi (LFA_3499, A0A098G9Z5)
  D-glyceraldehyde 3-phosphate = dihydroxyacetone phosphate [RHEA:18585]

Sub-pathway: pyruvate from D-glyceraldehyde 3-phosphate
Step 2 of 5: phosphoglycerate kinase (EC 2.7.2.3). Genes: pgk (LFA_0197, A0A098G2G2)
  (2R)-3-phosphoglycerate + ATP = (2R)-3-phospho-glyceroyl phosphate + ADP [RHEA:14801]
Step 3 of 5: phosphoglycerate mutase (2,3-diphosphoglycerate-dependent) (EC 5.4.2.11); phosphoglycerate mutase (2,3-diphosphoglycerate-independent) (EC 5.4.2.12). Genes: gpmI (LFA_2630, A0A098G7Q8)
  (2R)-2-phosphoglycerate = (2R)-3-phosphoglycerate [RHEA:15901]
Step 4 of 5: phosphopyruvate hydratase (EC 4.2.1.11). Genes: eno (LFA_2242, A0A098G560)
  (2R)-2-phosphoglycerate = phosphoenolpyruvate + H2O [RHEA:10164]
Step 5 of 5: pyruvate kinase (EC 2.7.1.40). Genes: pykA (LFA_0196, A0A098G113)
  pyruvate + ATP = phosphoenolpyruvate + ADP + H(+) [RHEA:18157]
